L-valine biosynthesis in Pochonia chlamydosporia 170

Class: Amino-acid biosynthesis. Proteins placed by automatic annotation (unreviewed entries).

Sub-pathway: L-valine from pyruvate
Step 1 of 4: acetolactate synthase (EC 2.2.1.6). Genes: VFPPC_09944 (A0A179F3A6), VFPPC_05426 (A0A179FFG9)
  2 pyruvate + H(+) = (2S)-2-acetolactate + CO2 [RHEA:25249]
Step 2 of 4: ketol-acid reductoisomerase (NADP(+)) (EC 1.1.1.86); ketol-acid reductoisomerase [NAD(P)(+)] (EC 1.1.1.383). Genes: VFPPC_07402 (A0A179F8X0)
  (2R)-2,3-dihydroxy-3-methylbutanoate + NADP(+) = (2S)-2-acetolactate + NADPH + H(+) [RHEA:22068]
  (2R,3R)-2,3-dihydroxy-3-methylpentanoate + NADP(+) = (S)-2-ethyl-2-hydroxy-3-oxobutanoate + NADPH + H(+) [RHEA:13493]
Step 3 of 4: dihydroxy-acid dehydratase (EC 4.2.1.9). Genes: VFPPC_07870 (A0A179FKZ5), VFPPC_01207 (A0A179G7Y5)
  (2R,3R)-2,3-dihydroxy-3-methylpentanoate = (S)-3-methyl-2-oxopentanoate + H2O [RHEA:27694]
  (2R)-2,3-dihydroxy-3-methylbutanoate = 3-methyl-2-oxobutanoate + H2O [RHEA:24809]

Not placed at a step:
Other members. Genes: VFPPC_12894 (A0A179G517)
